AMP biosynthesis via de novo pathway in Balneicella halophila

Class: Purine metabolism. Proteins placed by automatic annotation (unreviewed entries).

Sub-pathway: AMP from IMP
Step 1 of 2: adenylosuccinate synthase (EC 6.3.4.4). Genes: purA (C7377_1733, A0A7L4UPW5)
  IMP + L-aspartate + GTP = N(6)-(1,2-dicarboxyethyl)-AMP + GDP + phosphate + 2 H(+) [RHEA:15753]
Step 2 of 2: adenylosuccinate lyase (EC 4.3.2.2). Genes: C7377_0964 (A0A7L4US77)
  (2S)-2-[5-amino-1-(5-phospho-beta-D-ribosyl)imidazole-4-carboxamido]succinate = 5-amino-1-(5-phospho-beta-D-ribosyl)imidazole-4-carboxamide + fumarate [RHEA:23920]
  N(6)-(1,2-dicarboxyethyl)-AMP = fumarate + AMP [RHEA:16853]
